Siroheme biosynthesis in Thermobacillus composti KWC4

Class: Porphyrin-containing compound metabolism. Proteins placed by automatic annotation (unreviewed entries).

Sub-pathway: sirohydrochlorin from precorrin-2
Step 1 of 1: precorrin-2 dehydrogenase (EC 1.3.1.76). Genes: Theco_2573 (L0EHN4)
  precorrin-2 + NAD(+) = sirohydrochlorin + NADH + 2 H(+) [RHEA:15613]
